# Nucleotide metabolism > deoxynucleotides > biosynthesis > thymidylate synthase

Organism: Oryza alta
Source: MapMan bin assignment (PLAZA 5.0)

Genes assigned to this bin (6):
GWHGAZTO011996, GWHGAZTO014753, GWHGAZTO064036, GWHGAZTO064762, GWHGAZTO064763, GWHGAZTO066346

Identifier: 6.3.1.2
Parent bin: Nucleotide metabolism > deoxynucleotides > biosynthesis
